Organism: Streptomyces xanthii. Proteins placed by automatic annotation (unreviewed entries).

Sub-pathway: alpha-ribazole from 5,6-dimethylbenzimidazole
Step 1 of 2: nicotinate-nucleotide--dimethylbenzimidazole phosphoribosyltransferase (EC 2.4.2.21). Genes: cobT (IAG42_25770, A0A7H1BD50), cobT (IAG42_29325, A0A7H1BEZ3)
  5,6-dimethylbenzimidazole + nicotinate beta-D-ribonucleotide = alpha-ribazole 5'-phosphate + nicotinate + H(+) [RHEA:11196]

Pathway: alpha-ribazole biosynthesis (nucleoside biosynthesis) in Streptomyces xanthii.
